Organism: Prolemur simus. Proteins placed by automatic annotation (unreviewed entries).

Sub-pathway: protein N(6)-(lipoyl)lysine from lipoate
Step 2 of 2: lipoyl amidotransferase (EC 2.3.1.200). Genes: LIPT1 (A0A8C9A7N7)
  N(6)-[(R)-lipoyl]-L-lysyl-[glycine-cleavage complex H protein] + L-lysyl-[lipoyl-carrier protein] = L-lysyl-[glycine-cleavage complex H protein] + N(6)-[(R)-lipoyl]-L-lysyl-[lipoyl-carrier protein] [RHEA:16413]
  (R)-lipoyl-5'-AMP + L-lysyl-[lipoyl-carrier protein] = N(6)-[(R)-lipoyl]-L-lysyl-[lipoyl-carrier protein] + AMP + 2 H(+) [RHEA:20473]

Pathway: protein lipoylation via exogenous pathway (protein modification) in Prolemur simus.
